L-proline degradation into L-glutamate in Thiocapsa roseopersicina

Class: Amino-acid degradation. Proteins placed by automatic annotation (unreviewed entries).

Sub-pathway: L-glutamate from L-proline
Step 2 of 2: L-glutamate gamma-semialdehyde dehydrogenase (EC 1.2.1.88); proline dehydrogenase (EC 1.5.5.2). Genes: SAMN05421783_104233 (A0A1H2TYW1)
  L-glutamate 5-semialdehyde + NAD(+) + H2O = L-glutamate + NADH + 2 H(+) [RHEA:30235]
  L-proline + a quinone = (S)-1-pyrroline-5-carboxylate + a quinol + H(+) [RHEA:23784]
